Organism: Gossypium hirsutum. Proteins placed by automatic annotation (unreviewed entries).

Member: prostaglandin-E synthase (EC 5.3.99.3). Genes: LOC107887034 (A0A1U8HKS6), LOC107905528 (A0A1U8JBI7), LOC107910679 (A0A1U8JZF3), LOC107958209 (A0A1U8PE11)
  prostaglandin H2 = prostaglandin E2 [RHEA:12893]
  prostaglandin H2 = (12S)-hydroxy-(5Z,8E,10E)-heptadecatrienoate + malonaldehyde [RHEA:48644]

Pathway: prostaglandin biosynthesis (lipid metabolism) in Gossypium hirsutum.
